Organism: Cellulomonas marina. Proteins placed by automatic annotation (unreviewed entries).

Sub-pathway: D-glyceraldehyde 3-phosphate and glycerone phosphate from D-glucose
Step 2 of 4: glucose-6-phosphate isomerase (EC 5.3.1.9). Genes: pgi (SAMN05421867_101172, A0A1I0V613)
  alpha-D-glucose 6-phosphate = beta-D-fructose 6-phosphate [RHEA:11816]
Step 3 of 4: diphosphate--fructose-6-phosphate 1-phosphotransferase (EC 2.7.1.90). Genes: pfp (SAMN05421867_102100, A0A1I0W0T0)
  beta-D-fructose 6-phosphate + diphosphate = beta-D-fructose 1,6-bisphosphate + phosphate + H(+) [RHEA:13613]
Step 3 of 4: 6-phosphofructokinase (EC 2.7.1.11). Genes: pfkA (SAMN05421867_11391, A0A1I0ZYR2)
  beta-D-fructose 6-phosphate + ATP = beta-D-fructose 1,6-bisphosphate + ADP + H(+) [RHEA:16109]
Step 4 of 4: fructose-bisphosphate aldolase (EC 4.1.2.13). Genes: SAMN05421867_10969 (A0A1I0YZI3)
  beta-D-fructose 1,6-bisphosphate = D-glyceraldehyde 3-phosphate + dihydroxyacetone phosphate [RHEA:14729]

Sub-pathway: D-glyceraldehyde 3-phosphate from glycerone phosphate
Step 1 of 1: triose-phosphate isomerase (EC 5.3.1.1). Genes: tpiA (SAMN05421867_11373, A0A1I0ZYW4)
  D-glyceraldehyde 3-phosphate = dihydroxyacetone phosphate [RHEA:18585]

Sub-pathway: pyruvate from D-glyceraldehyde 3-phosphate
Step 2 of 5: phosphoglycerate kinase (EC 2.7.2.3). Genes: pgk (SAMN05421867_11374, A0A1I0ZYX5)
  (2R)-3-phosphoglycerate + ATP = (2R)-3-phospho-glyceroyl phosphate + ADP [RHEA:14801]
Step 3 of 5: phosphoglycerate mutase (2,3-diphosphoglycerate-dependent) (EC 5.4.2.11); phosphoglycerate mutase (2,3-diphosphoglycerate-independent) (EC 5.4.2.12). Genes: gpmA (SAMN05421867_10382, A0A1I0WLA9)
  (2R)-2-phosphoglycerate = (2R)-3-phosphoglycerate [RHEA:15901]
Step 4 of 5: phosphopyruvate hydratase (EC 4.2.1.11). Genes: eno (SAMN05421867_10486, A0A1I0X2W5)
  (2R)-2-phosphoglycerate = phosphoenolpyruvate + H2O [RHEA:10164]
Step 5 of 5: pyruvate kinase (EC 2.7.1.40). Genes: SAMN05421867_11219 (A0A1I0ZSU9)
  pyruvate + ATP = phosphoenolpyruvate + ADP + H(+) [RHEA:18157]

Pathway: glycolysis (carbohydrate degradation) in Cellulomonas marina.
